Pathway: Aminobenzoate degradation - Hymenobacter taeanensis
KEGG pathway hts00627
Organism: Hymenobacter taeanensis (Prokaryotes > Bacteria > Bacteroidota > Hymenobacter)
Projected from a reference pathway through KEGG orthologs, so not all of it need apply to this organism.
Class: Metabolism > Xenobiotics biodegradation and metabolism

Reactions:
* Benzoyl phosphate => Benzoate. Benzoyl phosphate + H2O <=> Benzoate + Orthophosphate (R01421, EC 3.6.1.7). Catalysed by acylphosphatase: HMJ29_11140.
* Thiobenzamide => Thiobenzamide S-oxide. Thiobenzamide + Oxygen + NADPH + H+ <=> Thiobenzamide S-oxide + NADP+ + H2O (R07836, EC 1.14.13.-). Catalysed by monooxygenase: HMJ29_12700.
* Thiobenzamide S-oxide => Thiobenzamide S,S-dioxide. Thiobenzamide S-oxide + NADPH + H+ + Oxygen <=> Thiobenzamide S,S-dioxide + NADP+ + H2O (R07837, EC 1.14.13.-). Catalysed by monooxygenase: HMJ29_12700.
* Benzamide => Benzoate. Benzamide + H2O <=> Benzoate + Ammonia (R05590, EC 3.5.1.4). Catalysed by amidase: HMJ29_00365.
